A KEGG organism pathway
Organism: Desulfovectis peckii JCM 17209
Projected from a reference pathway through KEGG orthologs, so not all of it need apply to this organism.
Only part of this genome's gene assignments is listed here.

## Reactions
- 2-(Formamido)-N1-(5'-phosphoribosyl)acetamidine => Aminoimidazole ribotide. ATP + 2-(Formamido)-N1-(5'-phosphoribosyl)acetamidine <=> ADP + Orthophosphate + Aminoimidazole ribotide (R04208, EC 6.3.3.1). Catalysed by phosphoribosylformylglycinamidine cyclo-ligase: purM (JCM17209_16490).
- Hypoxanthine => IMP. IMP + Diphosphate <=> Hypoxanthine + 5-Phospho-alpha-D-ribose 1-diphosphate (R01132, EC 2.4.2.8). Catalysed by hypoxanthine phosphoribosyltransferase: hpt (JCM17209_16670).
- Xanthine => Xanthosine 5'-phosphate. Xanthosine 5'-phosphate + Diphosphate <=> Xanthine + 5-Phospho-alpha-D-ribose 1-diphosphate (R02142, EC 2.4.2.8). Catalysed by hypoxanthine phosphoribosyltransferase: hpt.
- Guanine => GMP. GMP + Diphosphate <=> Guanine + 5-Phospho-alpha-D-ribose 1-diphosphate (R01229, EC 2.4.2.8). Catalysed by hypoxanthine phosphoribosyltransferase: hpt.

Name of this pathway: Purine metabolism - Desulfovectis peckii JCM 17209
KEGG pathway dpk00230
Class: Metabolism > Nucleotide metabolism
